EMBL GEMs Hyphomonas oceanitis SCH89: genome-scale metabolic model of Hyphomonas oceanitis SCH89
Built automatically with CarveMe from the RefSeq genome (Machado et al. 2018, PMID 30192979).

The model has 1610 reactions, 1156 metabolites and 707 genes. Metabolites by compartment: cytosol 845, periplasm 164, extracellular space 147.
The model file names no subsystems; reactions are grouped by the subsystem or pathway that their identifiers have in BiGG, VMH, KEGG or MetaCyc, so a group may be only a fragment of its pathway.

Subsystems (reactions, genes):
- Exchange and demand reactions: 148, 0
- Glycerophospholipid metabolism: 129, 17
- Cell Envelope Biosynthesis: 126, 48
- Cofactor and Prosthetic Group Biosynthesis: 112, 94
- Transport, Inner Membrane: 96, 22
- Alternate Carbon Metabolism: 82, 70
- Nucleotide Salvage Pathway: 79, 47
- Transport, Outer Membrane Porin: 56, 2
- Transport: 55, 26
- Membrane Lipid Metabolism: 55, 34
- Transport, extracellular: 32, 21
- Arginine and proline metabolism: 30, 30
- Murein Recycling: 28, 16
- Reactions with no subsystem: 26, 16
- Inorganic Ion Transport and Metabolism: 26, 21
- Aromatic Compounds Degradation, Toluene Pathway: 25, 10
- Oxidative Phosphorylation: 22, 23
- Purine and Pyrimidine Biosynthesis: 21, 21
- Tyrosine, Tryptophan, and Phenylalanine Metabolism: 20, 22
- Transport, Outer Membrane: 19, 4
- Glycolysis / Gluconeogenesis: 18, 20
- Valine, leucine, and isoleucine metabolism: 17, 15
- Methionine Metabolism: 17, 12
- Histidine metabolism: 16, 20
- Cysteine Metabolism: 14, 20
- Folate Metabolism: 14, 12
- PHAs Metabolism: 14, 3
- Threonine and Lysine Metabolism: 13, 16
- Pentose phosphate pathway: 13, 12
- Murein Biosynthesis: 12, 10
- Aromatic Compounds Degradation, B Ketoadipate pathway: 11, 5
- Lipopolysaccharide Biosynthesis / Recycling: 11, 9
- Pyruvate metabolism: 10, 9
- Citric Acid Cycle: 10, 11
- Glycine and Serine Metabolism: 10, 9
- Membrane Metabolism: 10, 5
- Amino acids and related molecules: 9, 6
- Tyrosine metabolism: 7, 4
- Alanine and Aspartate Metabolism: 7, 12
- Methylglyoxal Metabolism: 7, 6
- 4 hydroxyphenylacetate catabolism: 6, 3
- Vitamins and Cofactor Biosynthesis: 6, 4
- Lysine metabolism: 6, 4
- Aromatic Compound degradation: 6, 3
- Lipids: 5, 3
- Butanoate metabolism: 5, 4
- Carbohydrates and related molecules: 5, 4
- Nitrogen metabolism: 5, 5
- Glycine, serine and threonine metabolism: 5, 2
- Fatty Acid Metabolism: 5, 0
- Anaplerotic Reactions: 5, 6
- Amino Acid Metabolism: 4, 5
- Pyrimidine metabolism: 4, 3
- Valine, leucine and isoleucine degradation: 4, 3
- Central Metabolism: 4, 6
- NAD Metabolism: 4, 2
- Xylan Metabolism: 4, 3
- 1 2 Propanediol Catabolism: 3, 1
- Fatty Acid Degradation: 3, 4
- Lysine biosynthesis: 3, 2
- Redox Metabolism: 3, 3
- Sulfur metabolism: 3, 2
- Starch and sucrose metabolism: 3, 4
- Other Amino Acid Metabolism: 3, 6
- Folate biosynthesis: 3, 2
- Polyprenyl Metabolism: 3, 2
- Fatty acid activation: 3, 2
- Glutamate metabolism: 3, 4
- Glycine, serine, alanine, and threonine metabolism: 3, 3
- Propanoate metabolism: 2, 2
- Nucleotide Metabolism: 2, 2
- Nucleotides: 2, 3
- TCA cycle: 2, 4
- Glycerolipid metabolism: 2, 4
- Purine metabolism: 2, 1
- Membrane bioenergetics: 2, 1
- Riboflavin metabolism: 2, 2
- Glucan Metabolism: 2, 3
- Glyoxylate and dicarboxylate metabolism: 2, 3
- Glutathione metabolism: 2, 1
- Putative Transporters: 2, 0
- Laminarine Metabolism: 2, 3
- Fructose and mannose metabolism: 2, 2
- Biomass and maintenance functions: 2, 2
- Gluconeogenesis: 2, 1
- Respiration: 2, 2
- Pentose and glucuronate interconversions: 2, 0
- Benzoate degradation: 1, 3
- Urea cycle and metabolism of amino groups: 1, 1
- Aminosugars metabolism: 1, 0
- Carbohydrate Metabolism: 1, 0
- Coenzymes and prosthetic groups: 1, 1
- Purine metabolism (De novo): 1, 2
- IMP Biosynthesis: 1, 2
- Stickland Reaction: 1, 1
- Cellulose Metabolism: 1, 0
- Alternate Carbon and Nitrogen source, Amines and Polyamines Metabolism: 1, 1
- Fatty acid synthesis: 1, 0
- One carbon pool by folate: 1, 0
- Glyoxylate Metabolism: 1, 1
- Calvin cycle/Pentose phosphate pathway: 1, 0
- Energy Metabolism: 1, 0
- Channel-type facilitator: 1, 4
- Anaplerotic Pathway: 1, 0
- Photosynthesis: 1, 1
- Inositol phosphate metabolism: 1, 0
- Inositol Metabolism: 1, 1
- Other: 1, 0
- Nucleotides and nucleic acids: 1, 3
- Vitamin B6 metabolism: 1, 2
- Pyridoxine Metabolism: 1, 1
- Galactose metabolism: 1, 0
- Secondary transporters: 1, 1
- Cofactor Metabolism: 1, 0
- Cofactor and Prosthetic Group Metabolism: 1, 3

Biomass reaction Biomass reaction: 0.000215957 10-Formyltetrahydrofolate + 0.497466 L-Alanine + 0.000215957 S-Adenosyl-L-methionine + 0.286451 L-Arginine + 0.233442 L-Asparagine + 0.233442 L-Aspartate + 52.4155 ATP + 0.00504062 Calcium + 0.00504062 Chloride + 0.000557809 Coenzyme A + 9.68419e-05 Co2+ + 0.129292 CTP + 0.000686609 Cu2+ + 0.0886878 L-Cysteine + 0.0253397 DATP + 0.0261638 DCTP + 0.0261638 DGTP + 0.0253397 DTTP + 0.000215957 Flavin adenine dinucleotide oxidized + 0.00650293 Fe2+ + 0.00756142 Fe3+ + 0.254849 L-Glutamine + 0.254849 L-Glutamate + 0.59329 Glycine + 0.208303 GTP + 47.0666 H2O + 0.0917461 L-Histidine + 0.281354 L-Isoleucine + 0.189029 Potassium + 0.436303 L-Leucine + 0.332324 L-Lysine + 0.148832 L-Methionine + 0.00840103 Magnesium + 0.000215957 5,10-Methylenetetrahydrofolate + 0.000669178 Mn2+ + 9.68419e-05 Menaquinol 8 + 0.00177318 Nicotinamide adenine dinucleotide + 0.000432883 Nicotinamide adenine dinucleotide phosphate + 0.179414 L-Phenylalanine + 0.214074 L-Proline + 0.000215957 Pyridoxal 5'-phosphate + 0.000215957 Riboflavin + 0.208977 L-Serine + 0.004201 Sulfate + 0.000215957 5,6,7,8-Tetrahydrofolate + 0.000215957 Thiamine diphosphate + 0.245675 L-Threonine + 0.0550478 L-Tryptophan + 0.133541 L-Tyrosine + 0.0968419 Undecaprenyl-diphospho-N-acetylmuramoyl-(N-acetylglucosamine)-L-ala-D-glu-meso-2,6-diaminopimeloyl-D-ala-D-ala + 0.139553 UTP + 0.409798 L-Valine + 0.000330231 Zinc => 52.2462 ADP + 52.2462 H+ + 52.242 Phosphate + 0.749462 Diphosphate